Organism: Erwinia tracheiphila. Proteins placed by automatic annotation (unreviewed entries).

Member: dTDP-4-dehydrorhamnose reductase (EC 1.1.1.133). Genes: SY86_06170 (A0A0M2K6R7)
  dTDP-beta-L-rhamnose + NADP(+) = dTDP-4-dehydro-beta-L-rhamnose + NADPH + H(+) [RHEA:21796]
Member: UDP-N-acetylglucosamine--undecaprenyl-phosphate N-acetylglucosaminephosphotransferase (EC 2.7.8.33). Genes: wecA (SY86_15610, A0A0M2KC70)
  di-trans,octa-cis-undecaprenyl phosphate + UDP-N-acetyl-alpha-D-glucosamine = N-acetyl-alpha-D-glucosaminyl-di-trans,octa-cis-undecaprenyl diphosphate + UMP [RHEA:28090]

Pathway: LPS O-antigen biosynthesis (bacterial outer membrane biogenesis) in Erwinia tracheiphila.
